Organism: Xenorhabdus beddingii. Proteins placed by automatic annotation (unreviewed entries).

Sub-pathway: D-fructose 6-phosphate from N-acetylneuraminate
Step 5 of 5: glucosamine-6-phosphate deaminase (EC 3.5.99.6). Genes: nagB (Xbed_02974, A0A1Y2SIQ6)
  alpha-D-glucosamine 6-phosphate + H2O = beta-D-fructose 6-phosphate + NH4(+) [RHEA:12172]

Pathway: N-acetylneuraminate degradation (amino-sugar metabolism) in Xenorhabdus beddingii.
